Ptch2
Organism: Mus musculus (translated from human by orthology)
Identifier: O35595
Protein name: Protein patched homolog 2

Regulation collected from pathway and interaction resources:
- Gli2 (Transcription activator GLI2) activates Ptch2 [ACSN, Wang; PMID 11001584, 11493558, 14555646, 15087129, 15140221, 15520176, 16054035, 16396903, 16406505, 16413481, 16571352, 16880536, 17000779, 17845852, 18497536, 18698484, 18813803, 19049965, 19190345, 20107231, 20143239, 20712011, 9216996, 9609833]
- Gli1 (Transcription activator GLI1) activates Ptch2 [ACSN, Wang; PMID 11001584, 11960000, 12138125, 14555646, 15087129, 15520176, 16054035, 16158046, 16328026, 16396903, 16406505, 16571352, 16880536, 17000779, 17035233, 18813803, 19190345, 19219074, 19736394, 20107231, 21059263, 21442356]
- Gli3 (Transcription activator GLI3) inhibits (majority of sources) or activates Ptch2 [ACSN, Wang; PMID 11001584, 12435627, 15087129, 16054035, 16169709, 16396903, 16406505, 16413481, 16880536, 17000779, 19032343, 19114989, 19809516, 20107231, 20562908, 21234400, 9216996]
- Dhh (Desert hedgehog protein) activates Ptch2 [CancerCellMap, CellTalkDB, Cui2007, EMBRACE, Fantom5, HPMR, HPRD, KEGG-MEDICUS, NetPath, Ramilowski2015, SPIKE, STRING, SignaLink3, Wang, connectomeDB2020, iTALK; PMID 98118519811851, 9811851, 11331587, 23331499]
- Ihh (Indian hedgehog protein) activates (majority of sources) or inhibits Ptch2 [CancerCellMap, CellTalkDB, Cellinker, Cui2007, EMBRACE, Fantom5, HPRD, ICELLNET, KEGG-MEDICUS, NetPath, Ramilowski2015, SIGNOR, SPIKE, STRING, SignaLink3, Wang, connectomeDB2020, iTALK; PMID 9811851, 29274272, 23331499]
- Shh (Sonic hedgehog protein) activates (majority of sources) or inhibits Ptch2 [CellTalkDB, Cellinker, Cui2007, EMBRACE, Fantom5, HPRD, KEGG-MEDICUS, NetPath, Ramilowski2015, SIGNOR, SPIKE, STRING, SignaLink3, Wang, connectomeDB2020, iTALK; PMID 9811851, 23331499]
- Ar (Androgen receptor) regulates transcription of Ptch2 [HTRIdb; PMID 20610535]
- Foxp3 (Forkhead box protein P3) regulates transcription of Ptch2 [HTRIdb; PMID 20554955]
- Gli1 (Transcription activator GLI1) induces transcription of Ptch2 [ARACNe-GTEx, GEREDB, KEGG, KEGG-MEDICUS, DoRothEA confidence D; PMID 19860666]
- Gli3 (Transcription activator GLI3) induces transcription of Ptch2 [HOCOMOCO, KEGG, KEGG-MEDICUS, TFactS, DoRothEA confidence A; PMID 14691458]
- Transcription factors without a cited paper, each induces transcription of Ptch2: Gli2 [ARACNe-GTEx, KEGG, KEGG-MEDICUS, DoRothEA confidence D]